Path2Models BMID000000141095: Ubiquinone and other terpenoid-quinone biosynthesis
Organism: Trypanosoma cruzi (strain CL Brener)
9 reactions and 17 genes.
The model assigns no subsystems; reactions are grouped by the KEGG pathway of their KEGG reaction, so a group may be only a fragment of its pathway. Arrows are two-way because the pipeline did not curate directions.

reaction | equation | compartment | EC | gene rule | PMID
MNXR18371_i: S-adenosyl-L-methionine:3-polyprenylcatechol 1-O-methyltransferase | H(+) + S-adenosyl-L-homocysteine + 2-Polyprenyl-6-methoxyphenol ⇌ S-adenosyl-L-methionine + 2-Polyprenyl-6-hydroxyphenol | intracellular | 2.1.1.222 | 506147_60 or 508461_30 | -
MNXR3953_i: S-adenosyl-L-methionine:3-(all-trans-octaprenyl)benzene-1,2-diol 2-O-methyltransferase | H(+) + 2-methoxy-6-(all-trans-octaprenyl)phenol + S-adenosyl-L-homocysteine ⇌ S-adenosyl-L-methionine + 3-(all-trans-octaprenyl)benzene-1,2-diol | intracellular | 2.1.1.222, 2.1.1.64 | 506147_60 or 508461_30 | -
MNXR60921_i: R08781 | S-adenosyl-L-homocysteine + Ubiquinone ⇌ S-adenosyl-L-methionine + 2-Polyprenyl-3-methyl-5-hydroxy-6-methoxy-1,4-benzoquinone | intracellular | 2.1.1.114, 2.1.1.64 | 506147_60 or 508461_30 | -
MNXR60918_i: R08775 | H2O + NADP(+) + 2-Polyprenyl-3-methyl-5-hydroxy-6-methoxy-1,4-benzoquinone ⇌ H(+) + dioxygen + NADPH + 2-Polyprenyl-3-methyl-6-methoxy-1,4-benzoquinone | intracellular | 1.14.13.- | 508153_170 or 508183_10 | -
MNXR60917_i: R08774 | S-adenosyl-L-homocysteine + 2-Polyprenyl-3-methyl-6-methoxy-1,4-benzoquinone ⇌ S-adenosyl-L-methionine + 2-Polyprenyl-6-methoxy-1,4-benzoquinone | intracellular | 2.1.1.201 | 503823_160 or 510285_60 | -
MNXR59897_i: R05614 | H(+) + S-adenosyl-L-homocysteine + Ubiquinone-8 ⇌ S-adenosyl-L-methionine + 5-hydroxy-6-methoxy-3-methyl-2-octaprenyl-1,4-benzoquinone | intracellular | 2.1.1.64 | 506147_60 or 508461_30 | -
MNXR59752_i: R04983 | H(+) + S-adenosyl-L-homocysteine + 2-Hexaprenyl-3-methyl-6-methoxy-1,4-benzoquinone ⇌ S-adenosyl-L-methionine + 2-hexaprenyl-6-methoxy-1,4-benzoquinone | intracellular | 2.1.1.201 | 503823_160 or 510285_60 | -
MNXR59753_i: R04984 | H(+) + H2O + NADP(+) + 2-Hexaprenyl-3-methyl-5-hydroxy-6-methoxy-1,4-benzoquinone ⇌ H(+) + dioxygen + NADPH + 2-Hexaprenyl-3-methyl-6-methoxy-1,4-benzoquinone | intracellular | 1.14.13.- | 508153_170 or 508183_10 | -
MNXR32524_i: L-tyrosine:2-oxoglutarate aminotransferase | 2-oxoglutarate + L-tyrosine zwitterion ⇌ 3-(4-hydroxyphenyl)pyruvate + L-glutamate | intracellular | 2.6.1.1, 2.6.1.5, 2.6.1.57, 2.6.1.9 | 508535_50 or 510187_20 or 510187_30 or 510187_40 or 510187_50 or 510187_70 or 510795_10 or 511461_20 or 503679_10 or 503841_70 or 510945_70 | -

Genes: 506147_60, 508461_30, 508535_50, 510187_20, 510187_30, 510187_40, 510187_50, 510187_70, 510795_10, 511461_20, 503679_10, 503841_70, 510945_70, 503823_160, 510285_60, 508153_170, 508183_10